A KEGG organism pathway
Organism: Aliinostoc sp. HNIBRCY26 (Prokaryotes > Bacteria > Cyanobacteriota > Aliinostoc)
The steps and any description are KEGG's general ones. This genome's genes are matched to them by orthology.
Only part of this genome's gene assignments is listed here.

Reactions
* D-Glyceraldehyde 3-phosphate <=> Glycerone phosphate (R01015, EC 5.3.1.1). Catalysed by triosephosphate isomerase (TIM): tpiA (ACQFX9_12380).

This pathway is Fructose and mannose metabolism - Aliinostoc sp. HNIBRCY26.
KEGG pathway alih00051
Class: Metabolism > Carbohydrate metabolism
